DTTP biosynthesis in Cyprinus carpio

Class: Pyrimidine metabolism. Proteins placed by automatic annotation (unreviewed entries).

Member: thymidylate synthase (EC 2.1.1.45). Genes: ENSCCRG00010013799.1 (A0A8C1JGZ0), LOC109093895 (A0A8C1PIN4)
  dUMP + (6R)-5,10-methylene-5,6,7,8-tetrahydrofolate = 7,8-dihydrofolate + dTMP [RHEA:12104]
